Glycine biosynthesis in Corynebacterium spheniscorum

Class: Amino-acid biosynthesis. Proteins placed by automatic annotation (unreviewed entries).

Sub-pathway: glycine from L-serine
Step 1 of 1: glycine hydroxymethyltransferase (EC 2.1.2.1). Genes: glyA (SAMN05660282_00952, A0A1I2S5U1)
  (6R)-5,10-methylene-5,6,7,8-tetrahydrofolate + glycine + H2O = (6S)-5,6,7,8-tetrahydrofolate + L-serine [RHEA:15481]
